A KEGG organism pathway
Organism: Sulfurimonas sediminis (Prokaryotes > Bacteria > Campylobacterota > Sulfurimonas)
The steps and any description are KEGG's general ones. This genome's genes are matched to them by orthology.

Reactions
UDP-N-acetyl-alpha-D-glucosamine => UDP-N-acetyl-3-(1-carboxyvinyl)-D-glucosamine. Phosphoenolpyruvate + UDP-N-acetyl-alpha-D-glucosamine <=> UDP-N-acetyl-3-(1-carboxyvinyl)-D-glucosamine + Orthophosphate (R00660, EC 2.5.1.7). Catalysed by UDP-N-acetylglucosamine 1-carboxyvinyltransferase: murA (FJR45_09035).
UDP-N-acetyl-3-(1-carboxyvinyl)-D-glucosamine => UDP-N-acetylmuramate. UDP-N-acetylmuramate + NAD+ <=> UDP-N-acetyl-3-(1-carboxyvinyl)-D-glucosamine + NADH + H+ (R03191, EC 1.3.1.98). Catalysed by UDP-N-acetylmuramate dehydrogenase: FJR45_00795.
UDP-N-acetylmuramate => UDP-N-acetylmuramoyl-L-alanine. ATP + UDP-N-acetylmuramate + L-Alanine <=> ADP + Orthophosphate + UDP-N-acetylmuramoyl-L-alanine (R03193, EC 6.3.2.8). Catalysed by UDP-N-acetylmuramate--alanine ligase: FJR45_07750.
UDP-N-acetylmuramoyl-L-alanine => UDP-N-acetylmuramoyl-L-alanyl-D-glutamate. ATP + UDP-N-acetylmuramoyl-L-alanine + D-Glutamate <=> ADP + Orthophosphate + UDP-N-acetylmuramoyl-L-alanyl-D-glutamate (R02783, EC 6.3.2.9). Catalysed by UDP-N-acetylmuramoylalanine--D-glutamate ligase: murD (FJR45_03355).
UDP-N-acetylmuramoyl-L-alanyl-gamma-D-glutamyl-L-lysine + D-Alanyl-D-alanine => UDPMurNAc(oyl-L-Ala-D-gamma-Glu-L-Lys-D-Ala-D-Ala). ATP + UDP-N-acetylmuramoyl-L-alanyl-gamma-D-glutamyl-L-lysine + D-Alanyl-D-alanine <=> ADP + Orthophosphate + UDPMurNAc(oyl-L-Ala-D-gamma-Glu-L-Lys-D-Ala-D-Ala) (R04573, EC 6.3.2.10). Catalysed by UDP-N-acetylmuramoyl-tripeptide--D-alanyl-D-alanine ligase: FJR45_04745.
UDPMurNAc(oyl-L-Ala-D-gamma-Glu-L-Lys-D-Ala-D-Ala) + di-trans,poly-cis-Undecaprenyl phosphate => MurAc(oyl-L-Ala-D-gamma-Glu-L-Lys-D-Ala-D-Ala)-diphospho-undecaprenol. UDPMurNAc(oyl-L-Ala-D-gamma-Glu-L-Lys-D-Ala-D-Ala) + di-trans,poly-cis-Undecaprenyl phosphate <=> UMP + MurAc(oyl-L-Ala-D-gamma-Glu-L-Lys-D-Ala-D-Ala)-diphospho-undecaprenol (R05629, EC 2.7.8.13). Catalysed by phospho-N-acetylmuramoyl-pentapeptide-transferase: FJR45_03165.
MurAc(oyl-L-Ala-D-gamma-Glu-L-Lys-D-Ala-D-Ala)-diphospho-undecaprenol => Undecaprenyl-diphospho-N-acetylmuramoyl-(N-acetylglucosamine)-L-alanyl-gamma-D-glutamyl-L-lysyl-D-alanyl-D-alanine. MurAc(oyl-L-Ala-D-gamma-Glu-L-Lys-D-Ala-D-Ala)-diphospho-undecaprenol + UDP-N-acetyl-alpha-D-glucosamine <=> Undecaprenyl-diphospho-N-acetylmuramoyl-(N-acetylglucosamine)-L-alanyl-gamma-D-glutamyl-L-lysyl-D-alanyl-D-alanine + UDP (R05662, EC 2.4.1.227). Catalysed by UDP-N-acetylglucosamine--N-acetylmuramyl-(pentapeptide) pyrophosphoryl-undecaprenol N-acetylglucosamine transferase: murG (FJR45_02295).
UDP-N-acetylmuramoyl-L-alanyl-D-glutamate => UDP-N-acetylmuramoyl-L-alanyl-gamma-D-glutamyl-meso-2,6-diaminopimelate. ATP + UDP-N-acetylmuramoyl-L-alanyl-D-glutamate + meso-2,6-Diaminoheptanedioate <=> ADP + Orthophosphate + UDP-N-acetylmuramoyl-L-alanyl-gamma-D-glutamyl-meso-2,6-diaminopimelate (R02788, EC 6.3.2.13). Catalysed by UDP-N-acetylmuramoyl-L-alanyl-D-glutamate--2,6-diaminopimelate ligase: FJR45_01730.
UDP-N-acetylmuramoyl-L-alanyl-gamma-D-glutamyl-meso-2,6-diaminopimelate + D-Alanyl-D-alanine => UDP-N-acetylmuramoyl-L-alanyl-D-glutamyl-6-carboxy-L-lysyl-D-alanyl-D-alanine. ATP + UDP-N-acetylmuramoyl-L-alanyl-gamma-D-glutamyl-meso-2,6-diaminopimelate + D-Alanyl-D-alanine <=> ADP + Orthophosphate + UDP-N-acetylmuramoyl-L-alanyl-D-glutamyl-6-carboxy-L-lysyl-D-alanyl-D-alanine (R04617, EC 6.3.2.10). Catalysed by UDP-N-acetylmuramoyl-tripeptide--D-alanyl-D-alanine ligase: FJR45_04745.
UDP-N-acetylmuramoyl-L-alanyl-D-glutamyl-6-carboxy-L-lysyl-D-alanyl-D-alanine + di-trans,poly-cis-Undecaprenyl phosphate => Undecaprenyl-diphospho-N-acetylmuramoyl-L-alanyl-D-glutamyl-meso-2,6-diaminopimeloyl-D-alanyl-D-alanine. UDP-N-acetylmuramoyl-L-alanyl-D-glutamyl-6-carboxy-L-lysyl-D-alanyl-D-alanine + di-trans,poly-cis-Undecaprenyl phosphate <=> UMP + Undecaprenyl-diphospho-N-acetylmuramoyl-L-alanyl-D-glutamyl-meso-2,6-diaminopimeloyl-D-alanyl-D-alanine (R05630, EC 2.7.8.13). Catalysed by phospho-N-acetylmuramoyl-pentapeptide-transferase: FJR45_03165.
Undecaprenyl-diphospho-N-acetylmuramoyl-L-alanyl-D-glutamyl-meso-2,6-diaminopimeloyl-D-alanyl-D-alanine => Undecaprenyl-diphospho-N-acetylmuramoyl-(N-acetylglucosamine)-L-alanyl-D-glutamyl-meso-2,6-diaminopimeloyl-D-alanyl-D-alanine. Undecaprenyl-diphospho-N-acetylmuramoyl-L-alanyl-D-glutamyl-meso-2,6-diaminopimeloyl-D-alanyl-D-alanine + UDP-N-acetyl-alpha-D-glucosamine <=> Undecaprenyl-diphospho-N-acetylmuramoyl-(N-acetylglucosamine)-L-alanyl-D-glutamyl-meso-2,6-diaminopimeloyl-D-alanyl-D-alanine + UDP (R05032, EC 2.4.1.227). Catalysed by UDP-N-acetylglucosamine--N-acetylmuramyl-(pentapeptide) pyrophosphoryl-undecaprenol N-acetylglucosamine transferase: murG.
UDP-N-acetyl-alpha-D-muramoyl-L-alanyl-L-glutamate => UDP-N-acetylmuramoyl-L-alanyl-D-glutamate. ATP + UDP-N-acetyl-alpha-D-muramoyl-L-alanyl-L-glutamate + H2O <=> AMP + Diphosphate + UDP-N-acetylmuramoyl-L-alanyl-D-glutamate (R12271, EC 5.1.1.23). Catalysed by UDP-N-acetyl-alpha-D-muramoyl-L-alanyl-L-glutamate epimerase: FJR45_03350.
UDP-N-acetyl-3-(1-carboxyvinyl)-D-glucosamine => UDP-N-acetylmuramate. UDP-N-acetylmuramate + NADP+ <=> UDP-N-acetyl-3-(1-carboxyvinyl)-D-glucosamine + NADPH + H+ (R03192, EC 1.3.1.98). Catalysed by UDP-N-acetylmuramate dehydrogenase: FJR45_00795.
D-Alanine <=> D-Alanyl-D-alanine. ATP + 2 D-Alanine <=> ADP + Orthophosphate + D-Alanyl-D-alanine (R01150, EC 6.3.2.4). Catalysed by D-alanine-D-alanine ligase: FJR45_04735, FJR45_09860.
trans,trans-Farnesyl diphosphate => di-trans,poly-cis-Undecaprenyl diphosphate. trans,trans-Farnesyl diphosphate + 8 Isopentenyl diphosphate <=> di-trans,poly-cis-Undecaprenyl diphosphate + 8 Diphosphate (R06447, EC 2.5.1.31). Catalysed by undecaprenyl diphosphate synthase: FJR45_05670.
di-trans,poly-cis-Undecaprenyl diphosphate => di-trans,poly-cis-Undecaprenyl phosphate. di-trans,poly-cis-Undecaprenyl diphosphate + H2O <=> di-trans,poly-cis-Undecaprenyl phosphate + Orthophosphate (R05627, EC 3.6.1.27). Catalysed by undecaprenyl-diphosphatase: FJR45_11205.

Other genes on the map
FJR45_10615: PBP1A family penicillin-binding protein [K05366; EC 2.4.99.28, 3.4.16.4]
FJR45_02290: cell division protein [K03588; EC 2.4.99.28]
FJR45_08485: rod shape-determining protein RodA [K05837; EC 2.4.99.28]
mrdA (FJR45_06345): penicillin-binding protein 2 [K05515; EC 3.4.16.4]
FJR45_01960: penicillin-binding protein 2 [K03587; EC 3.4.16.4]

Name of this pathway: Peptidoglycan biosynthesis - Sulfurimonas sediminis
KEGG pathway ssei00550
Class: Metabolism > Glycan biosynthesis and metabolism
